One subsystem of EMBL GEMs Acidovorax wautersii DSM 27981, a genome-scale metabolic model of Acidovorax wautersii DSM 27981: 31 reactions and 21 genes.
The model file names no subsystems; reactions are grouped by the subsystem or pathway that their identifiers have in BiGG, VMH, KEGG or MetaCyc, so a group may be only a fragment of its pathway.

1. Murein D,D-endopeptidase (murein5px4p) (periplasm)
   H2O + Two disacharide linked murein units, pentapeptide crosslinked tetrapeptide (A2pm->D-ala) (middle of chain) => Two linked disacharide pentapeptide and tetrapeptide murein units (uncrosslinked, middle of chain)  (periplasm)
   Genes: WP_092936731.1 or WP_092941048.1

2. Murein D,D-endopeptidase (murein4px4px4p) (periplasm)
   H2O + Three disacharide linked murein units (tetrapeptide crosslinked tetrapeptide (A2pm->D-ala) & tetrapeptide corsslinked tetrapeptide (A2pm->D-ala)) (middle of chain) => Three disacharide linked murein units (tetrapeptide crosslinked tetrapeptide (A2pm->D-ala), one uncrosslinked tetrapaptide) (middle of chain)  (periplasm)
   Genes: WP_092936731.1 or WP_092941048.1

3. Murein lytic transglycosylase (murein4px4p4p) (periplasm)
   Three disacharide linked murein units (tetrapeptide crosslinked tetrapeptide (A2pm->D-ala), one uncrosslinked tetrapaptide) (middle of chain) => N-Acetyl-D-glucosamine(anhydrous)N-Acetylmuramyl-tetrapeptide + Two disacharide linked murein units, tetrapeptide corsslinked tetrapeptide (A2pm->D-ala) (middle of chain)  (periplasm)
   Genes: WP_092936790.1 or WP_092936997.1 or WP_092939225.1 or WP_092940317.1 or WP_092940649.1 or WP_092941415.1

4. N-Acetyl-D-glucosamine(anhydrous)N-Acetylmuramyl-tetrapeptide amidase (periplasm)
   N-Acetyl-D-glucosamine(anhydrous)N-Acetylmuramyl-tetrapeptide + H2O => L-alanine-D-glutamate-meso-2,6-diaminoheptanedioate-D-alanine + N-Acetyl-D-glucosamine(anhydrous)N-Acetylmuramic acid  (periplasm)
   Genes: WP_092939705.1

5. Tetrapeptide L,D-carboxypeptidase (periplasm)
   L-alanine-D-glutamate-meso-2,6-diaminoheptanedioate-D-alanine + H2O => L-alanine-D-glutamate-meso-2,6-diaminoheptanedioate + D-Alanine  (periplasm)

6. Tripeptide (LalaDgluMdap) transport via ABC system (periplasm)
   ATP [cytosol] + H2O [cytosol] + L-alanine-D-glutamate-meso-2,6-diaminoheptanedioate [periplasm] => L-alanine-D-glutamate-meso-2,6-diaminoheptanedioate [cytosol] + ADP [cytosol] + H+ [cytosol] + Phosphate [cytosol]

7. UDP-N-acetylmuramate:L-alanyl-gamma-D-glutamyl-meso-diaminopimelate ligase
   L-alanine-D-glutamate-meso-2,6-diaminoheptanedioate + ATP + UDP-N-acetylmuramate => ADP + H+ + Phosphate + UDP-N-acetylmuramoyl-L-alanyl-D-gamma-glutamyl-meso-2,6-diaminopimelate  (cytosol)
   Genes: WP_092940602.1

8. GlcNAc-anhMurNAc transport in via proton symport (periplasm)
   N-Acetyl-D-glucosamine(anhydrous)N-Acetylmuramic acid [periplasm] + H+ [periplasm] => N-Acetyl-D-glucosamine(anhydrous)N-Acetylmuramic acid [cytosol] + H+ [cytosol]
   Genes: WP_092937969.1

9. N-Acetyl-D-glucosamine(anhydrous)N-Acetylmuramyl beta -1,4-N-acetylglucosaminidase
   N-Acetyl-D-glucosamine(anhydrous)N-Acetylmuramic acid + H2O => N-Acetyl-D-glucosamine + 1,6-anhydrous-N-Acetylmuramate  (cytosol)
   Genes: WP_092939195.1

10. N-acetylglucosamine kinase, EC 2.7.1.59
   N-Acetyl-D-glucosamine + ATP => N-Acetyl-D-glucosamine 6-phosphate + ADP + H+  (cytosol)

11. 1,6-anhydrous-N-Acetylmuramate kinase
   1,6-anhydrous-N-Acetylmuramate + ATP + H2O => N-acetylmuramate 6-phosphate + ADP + H+  (cytosol)
   Genes: WP_092938771.1

12. GlcNAc-anhMurNAc tetrapeptide transport in via proton symport (periplasm)
   N-Acetyl-D-glucosamine(anhydrous)N-Acetylmuramyl-tetrapeptide [periplasm] + H+ [periplasm] => N-Acetyl-D-glucosamine(anhydrous)N-Acetylmuramyl-tetrapeptide [cytosol] + H+ [cytosol]
   Genes: WP_092937969.1

13. N-Acetyl-D-glucosamine(anhydrous)N-Acetylmuramyl-tetrapeptide amidase
   N-Acetyl-D-glucosamine(anhydrous)N-Acetylmuramyl-tetrapeptide + H2O => L-alanine-D-glutamate-meso-2,6-diaminoheptanedioate-D-alanine + N-Acetyl-D-glucosamine(anhydrous)N-Acetylmuramic acid  (cytosol)
   Genes: WP_092940593.1

14. Tetrapeptide L,D-carboxypeptidase
   L-alanine-D-glutamate-meso-2,6-diaminoheptanedioate-D-alanine + H2O => L-alanine-D-glutamate-meso-2,6-diaminoheptanedioate + D-Alanine  (cytosol)
   Genes: WP_092939007.1

15. UDP-N-acetylmuramate:L-alanyl-gamma-D-glutamyl-meso-diaminopimelate-D-alanine ligase
   L-alanine-D-glutamate-meso-2,6-diaminoheptanedioate-D-alanine + ATP + UDP-N-acetylmuramate => ADP + H+ + Phosphate + UDP-N-acetylmuramoyl-L-alanyl-D-gamma-glutamyl-meso-2,6-diaminopimelate-D-alanine  (cytosol)
   Genes: WP_092940602.1

16. UDP-N-acetylmuramoyl-L-alanyl-D-gamma-glutamyl-meso-2,6-diaminopimelate-D-alanine L,D-carboxypeptidase
   H2O + UDP-N-acetylmuramoyl-L-alanyl-D-gamma-glutamyl-meso-2,6-diaminopimelate-D-alanine => D-Alanine + UDP-N-acetylmuramoyl-L-alanyl-D-gamma-glutamyl-meso-2,6-diaminopimelate  (cytosol)
   Genes: WP_092939007.1

17. N-Acetyl-D-glucosamine(anhydrous)N-Acetylmuramyl-tetrapeptide L,D-carboxypeptidase
   N-Acetyl-D-glucosamine(anhydrous)N-Acetylmuramyl-tetrapeptide + H2O => D-Alanine + N-Acetyl-D-glucosamine(anhydrous)N-Acetylmuramyl-tripeptide  (cytosol)
   Genes: WP_092939007.1

18. N-Acetyl-D-glucosamine(anhydrous)N-Acetylmuramyl-tripeptide amidase
   N-Acetyl-D-glucosamine(anhydrous)N-Acetylmuramyl-tripeptide + H2O => L-alanine-D-glutamate-meso-2,6-diaminoheptanedioate + N-Acetyl-D-glucosamine(anhydrous)N-Acetylmuramic acid  (cytosol)
   Genes: WP_092940593.1

19. N-Acetyl-D-glucosamine(anhydrous)N-Acetylmuramyl-tripeptide beta -1,4-N-acetylglucosaminidase
   N-Acetyl-D-glucosamine(anhydrous)N-Acetylmuramyl-tripeptide + H2O => N-Acetyl-D-glucosamine + 1,6-anhydrous-N-Acetylmuramyl-tripeptide  (cytosol)
   Genes: WP_092939195.1

20. Anhydrous-N-Acetylmuramyl-tripeptide amidase
   1,6-anhydrous-N-Acetylmuramyl-tripeptide + H2O => L-alanine-D-glutamate-meso-2,6-diaminoheptanedioate + 1,6-anhydrous-N-Acetylmuramate  (cytosol)
   Genes: WP_092940593.1

21. N-Acetyl-D-glucosamine(anhydrous)N-Acetylmuramyl-tetrapeptide beta -1,4-N-acetylglucosaminidase
   N-Acetyl-D-glucosamine(anhydrous)N-Acetylmuramyl-tetrapeptide + H2O => N-Acetyl-D-glucosamine + 1,6-anhydrous-N-Acetylmuramyl-tetrapeptide  (cytosol)
   Genes: WP_092939195.1

22. Anhydrous-N-Acetylmuramyl-tetrapeptide amidase
   1,6-anhydrous-N-Acetylmuramyl-tetrapeptide + H2O => L-alanine-D-glutamate-meso-2,6-diaminoheptanedioate-D-alanine + 1,6-anhydrous-N-Acetylmuramate  (cytosol)
   Genes: WP_092940593.1

23. Anhydrous-N-Acetylmuramyl-tetrapeptide L,D-carboxypeptidase
   1,6-anhydrous-N-Acetylmuramyl-tetrapeptide + H2O => D-Alanine + 1,6-anhydrous-N-Acetylmuramyl-tripeptide  (cytosol)
   Genes: WP_092939007.1

24. Murein D,D-endopeptidase (murein4px4p) (periplasm)
   H2O + Two disacharide linked murein units, tetrapeptide corsslinked tetrapeptide (A2pm->D-ala) (middle of chain) => Two linked disacharide tetrapeptide murein units (uncrosslinked, middle of chain)  (periplasm)
   Genes: WP_092936731.1 or WP_092941048.1

25. Murein lytic transglycosylase (murein4p4p) (periplasm)
   Two linked disacharide tetrapeptide murein units (uncrosslinked, middle of chain) => 2 N-Acetyl-D-glucosamine(anhydrous)N-Acetylmuramyl-tetrapeptide  (periplasm)
   Genes: WP_092936790.1 or WP_092936997.1 or WP_092939225.1 or WP_092940317.1 or WP_092940649.1 or WP_092941415.1

26. Murein L,D-endopeptidase (murein3px3p) (periplasm)
   H2O + Two disacharide linked murein units, tripeptide crosslinked tripeptide (A2pm->A2pm) (middle of chain) => Two linked disacharide tripeptide murein units (uncrosslinked, middle of chain)  (periplasm)
   Genes: WP_092938468.1 or WP_092938470.1 or WP_092938769.1 or WP_092940272.1 or WP_092940771.1 or WP_092942328.1

27. Murein lytic transglycosylase (murein3p3p) (periplasm)
   Two linked disacharide tripeptide murein units (uncrosslinked, middle of chain) => 2 N-Acetyl-D-glucosamine(anhydrous)N-Acetylmuramyl-tripeptide  (periplasm)
   Genes: WP_092936790.1 or WP_092936997.1 or WP_092939225.1 or WP_092940317.1 or WP_092940649.1 or WP_092941415.1

28. N-Acetyl-D-glucosamine(anhydrous)N-Acetylmuramyl-tripeptide amidase (periplasm)
   N-Acetyl-D-glucosamine(anhydrous)N-Acetylmuramyl-tripeptide + H2O => L-alanine-D-glutamate-meso-2,6-diaminoheptanedioate + N-Acetyl-D-glucosamine(anhydrous)N-Acetylmuramic acid  (periplasm)
   Genes: WP_092939705.1

29. GlcNAc-anhMurNAc tripeptide transport in via proton symport (periplasm)
   N-Acetyl-D-glucosamine(anhydrous)N-Acetylmuramyl-tripeptide [periplasm] + H+ [periplasm] => N-Acetyl-D-glucosamine(anhydrous)N-Acetylmuramyl-tripeptide [cytosol] + H+ [cytosol]
   Genes: WP_092937969.1

30. Murein L,D-endopeptidase (murein5px3p) (periplasm)
   H2O + Two disacharide linked murein units, pentapeptide corsslinked tripeptide (A2pm->A2pm) (middle of chain) => Two linked disacharide pentapeptide and tripeptide murein units (uncrosslinked, middle of chain)  (periplasm)
   Genes: WP_092938468.1 or WP_092938470.1 or WP_092938769.1 or WP_092940272.1 or WP_092940771.1 or WP_092942328.1

31. Murein lytic transglycosylase (murein4p3p) (periplasm)
   Two linked disacharide tetrapeptide and tripeptide murein units (uncrosslinked, middle of chain) => N-Acetyl-D-glucosamine(anhydrous)N-Acetylmuramyl-tripeptide + N-Acetyl-D-glucosamine(anhydrous)N-Acetylmuramyl-tetrapeptide  (periplasm)
   Genes: WP_092936790.1 or WP_092936997.1 or WP_092939225.1 or WP_092940317.1 or WP_092940649.1 or WP_092941415.1

Subsystem: Murein Recycling